Threonine and Lysine Metabolism in Thermoanaerobacter kivui DSM 2030 LKT 1
Subsystem of EMBL GEMs Thermoanaerobacter kivui DSM 2030 LKT 1, a genome-scale metabolic model of Thermoanaerobacter kivui DSM 2030 LKT 1. It holds 14 reactions and 14 genes.
The model file names no subsystems; reactions are grouped by the subsystem or pathway that their identifiers have in BiGG, VMH, KEGG or MetaCyc, so a group may be only a fragment of its pathway.

reaction | equation | compartment | EC | gene rule | PMID
ASPK: Aspartate kinase | L-Aspartate + ATP ⇌ 4-Phospho-L-aspartate + ADP | cytosol | 2.7.2.4 | WP_049685224.1 | -
ASAD: Aspartate-semialdehyde dehydrogenase | L-Aspartate 4-semialdehyde + Nicotinamide adenine dinucleotide phosphate + Phosphate ⇌ 4-Phospho-L-aspartate + H+ + Nicotinamide adenine dinucleotide phosphate - reduced | cytosol | 1.2.1.11 | WP_049684851.1 | -
ATHRDHr: L-allo-threonine dehydrogenase | L-Allo-threonine + Nicotinamide adenine dinucleotide phosphate ⇌ L-2-Amino-3-oxobutanoate + H+ + Nicotinamide adenine dinucleotide phosphate - reduced | cytosol | 1.1.1.381 | - | -
HSDy: Homoserine dehydrogenase (NADPH) | L-Homoserine + Nicotinamide adenine dinucleotide phosphate ⇌ L-Aspartate 4-semialdehyde + H+ + Nicotinamide adenine dinucleotide phosphate - reduced | cytosol | 1.1.1.3 | WP_049685661.1 or WP_049686032.1 | -
DHDPS: Dihydrodipicolinate synthase | L-Aspartate 4-semialdehyde + Pyruvate → 2,3-Dihydrodipicolinate + H+ + 2 H2O | cytosol | - | WP_049684850.1 | -
DHDPRy: Dihydrodipicolinate reductase (NADPH) | 2,3-Dihydrodipicolinate + H+ + Nicotinamide adenine dinucleotide phosphate - reduced → Nicotinamide adenine dinucleotide phosphate + 2,3,4,5-Tetrahydrodipicolinate | cytosol | 1.3.1.26 | WP_049684849.1 | -
THDPS: Tetrahydrodipicolinate succinylase | H2O + Succinyl-CoA + 2,3,4,5-Tetrahydrodipicolinate → Coenzyme A + N-Succinyl-2-L-amino-6-oxoheptanedioate | cytosol | 2.3.1.117 | WP_049684848.1 or WP_049686188.1 | -
SDPTA: Succinyldiaminopimelate transaminase | 2-Oxoglutarate + N-Succinyl-LL-2,6-diaminoheptanedioate ⇌ L-Glutamate + N-Succinyl-2-L-amino-6-oxoheptanedioate | cytosol | 2.6.1.17 | - | -
HSK: Homoserine kinase | ATP + L-Homoserine → ADP + H+ + O-Phospho-L-homoserine | cytosol | 2.7.1.39 | WP_049686030.1 | -
THRS: Threonine synthase | H2O + O-Phospho-L-homoserine → Phosphate + L-Threonine | cytosol | 4.2.3.1 | WP_049686031.1 | -
SDPDS: Succinyl-diaminopimelate desuccinylase | H2O + N-Succinyl-LL-2,6-diaminoheptanedioate → LL-2,6-Diaminoheptanedioate + Succinate | cytosol | 3.5.1.18 | WP_049685470.1 | -
DAPE: Diaminopimelate epimerase | LL-2,6-Diaminoheptanedioate ⇌ Meso-2,6-Diaminoheptanedioate | cytosol | 5.1.1.7 | WP_049685330.1 | -
DAPDC: Diaminopimelate decarboxylase | Meso-2,6-Diaminoheptanedioate + H+ → CO2 + L-Lysine | cytosol | 4.1.1.20 | WP_049685618.1 | -
LYSDC: Lysine decarboxylase | H+ + L-Lysine → 1,5-Diaminopentane + CO2 | cytosol | 4.1.1.18 | WP_049685049.1 | -

Genes: WP_049684851.1, WP_049685224.1, WP_049685618.1, WP_049685330.1, WP_049684849.1, WP_049684850.1, WP_049685661.1, WP_049686032.1, WP_049686030.1, WP_049685049.1, WP_049685470.1, WP_049684848.1, WP_049686188.1, WP_049686031.1